Flagellar assembly - Oceanicaulis alexandrii
KEGG pathway oax02040
Organism: Oceanicaulis alexandrii (Prokaryotes > Bacteria > Alphaproteobacteria > Oceanicaulis)
The steps and any description are KEGG's general ones. This genome's genes are matched to them by orthology.
Only part of this genome's gene assignments is listed here.
Class: Cellular Processes > Cell motility

Genes
flgB (ABWI01_13430): flagellar basal-body rod protein FlgB [K02387]
flgC (ABWI01_13435): flagellar basal-body rod protein FlgC [K02388]
flgF (ABWI01_13390): flagellar basal-body rod protein FlgF [K02391]
flgG (ABWI01_13385): flagellar basal-body rod protein FlgG [K02392]
flgH (ABWI01_13375): flagellar L-ring protein FlgH [K02393]
flgK (ABWI01_05530): flagellar hook-associated protein 1 [K02396]
flhA (ABWI01_05580): flagellar biosynthesis protein FlhA [K02400]
flhB (ABWI01_13460): flagellar biosynthesis protein FlhB [K02401]
ABWI01_13285: flagellin [K02406]
ABWI01_13290: flagellin [K02406]
fliE (ABWI01_13440): flagellar hook-basal body complex protein FliE [K02408]
fliF (ABWI01_05555): flagellar M-ring protein FliF [K02409]
fliG (ABWI01_05560): flagellar motor switch protein FliG [K02410]
fliI (ABWI01_06125): (GenBank) flagellar protein export ATPase FliI [K02412; EC 7.4.2.8]
fliJ (ABWI01_06130): flagellar protein FliJ [K02413]
ABWI01_05535: flagellar hook-length control protein FliK [K02414]
fliM (ABWI01_13400): flagellar motor switch protein FliM [K02416]
fliP (ABWI01_13420): flagellar biosynthesis protein FliP [K02419]
fliQ (ABWI01_13450): flagellar biosynthesis protein FliQ [K02420]
fliR (ABWI01_13455): flagellar biosynthesis protein FliR [K02421]
motA (ABWI01_10695): chemotaxis protein MotA [K02556]
rpoN (ABWI01_09060): RNA polymerase sigma-54 factor [K03092]
